Nicotinate and nicotinamide metabolism in Blautia sp. CAG:52 & SG-772 & sp. 2789STDY5834917 (metagenomic species pangenome msp_0142)
Subsystem of Gut microbiome atlas model msp_0142, a genome-scale metabolic model of Blautia sp. CAG:52 & SG-772 & sp. 2789STDY5834917 (metagenomic species pangenome msp_0142). It holds 14 reactions.
The model file names no subsystems; reactions are grouped by the subsystem or pathway that their identifiers have in BiGG, VMH, KEGG or MetaCyc, so a group may be only a fragment of its pathway.

- H2O + NAD => AMP + Nicotinamide ribonucleotide in the cytosol. NAD+ phosphohydrolase (EC 3.6.1.22, 3.6.1.9), no gene assigned.
- ATP + Nicotinamide ribonucleotide <=> NAD + PPi in the cytosol. ATP:nicotinamide-nucleotide adenylyltransferase (EC 2.7.7.1, 2.7.7.18), no gene assigned.
- H2O + Nicotinamide ribonucleotide => Phosphate + H+ + N-Ribosylnicotinamide in the cytosol. Nicotinamide ribonucleotide phosphohydrolase (EC 3.1.3.5), no gene assigned.
- H2O + N-Ribosylnicotinamide => H+ + D-Ribose + Nicotinamide in the cytosol. N-Ribosylnicotinamide ribohydrolase (EC 3.2.2.1), no gene assigned.
- Phosphate + N-Ribosylnicotinamide <=> Nicotinamide + Ribose 1-phosphate in the cytosol. N-Ribosylnicotinamide:orthophosphate ribosyltransferase (EC 2.4.2.1), no gene assigned.
- Phosphate + Nicotinate D-ribonucleoside <=> Niacin + Ribose 1-phosphate in the cytosol. Nicotinate D-ribonucleoside:orthophosphate ribosyltransferase (EC 2.4.2.1), no gene assigned.
- PPi + Nicotinate ribonucleotide <=> H+ + PRPP + Niacin in the cytosol. Nicotinate D-ribonucleotide:pyrophosphate phosphoribosyltransferase (EC 2.4.2.11), no gene assigned.
- ATP + NAD => NADP + ADP in the cytosol. ATP:NAD+ 2'-phosphotransferase (EC 2.7.1.23), no gene assigned.
- O2 + L-Aspartate => H2O2 + H+ + Iminoaspartate in the cytosol. L-aspartate oxidase (EC 1.4.3.16), no gene assigned.
- 2,3-Dimethylmalate <=> H2O + Dimethylmaleic acid in the cytosol. 2,3-Dimethylmalate hydro-lyase (EC 4.2.1.85), no gene assigned.
- H2O + ATP + L-Glutamine + Deamido-NAD => NAD + PPi + AMP + L-Glutamate in the cytosol. Deamido-NAD+:L-glutamine amido-ligase (AMP-forming) (EC 6.3.5.1), no gene assigned.
- H2O + Deamido-NAD => AMP + Nicotinate ribonucleotide in the cytosol. Deamino-NAD+ nucleotidohydrolase (EC 3.6.1.9, 3.6.1.22), no gene assigned.
- ATP + Nicotinate ribonucleotide <=> PPi + Deamido-NAD in the cytosol. ATP:nicotinamide-nucleotide adenylyltransferase (EC 2.7.7.1, 2.7.7.18), no gene assigned.
- H2O + Nicotinate ribonucleotide => Phosphate + H+ + Nicotinate D-ribonucleoside in the cytosol. Nicotinate D-ribonucleotide phosphohydrolase (EC 3.1.3.5), no gene assigned.